Organism: Bacillus thuringiensis serovar kurstaki HD73, genome GCF_000338755.1 (Bacilli); 5 of 5 orthologous groups of one pathway present.

- GcvP1, Glycine cleavage system protein P (pyridoxal-binding), N-terminal domain (COG0403; EC 1.4.4.2): HD73_RS22560 (WP_000903240.1, 447 aa)
  N(6)-[(R)-lipoyl]-L-lysyl-[glycine-cleavage complex H protein] + glycine + H(+) = N(6)-[(R)-S(8)-aminomethyldihydrolipoyl]-L-lysyl-[glycine-cleavage complex H protein] + CO2
- GcvP2, Glycine cleavage system protein P (pyridoxal-binding), C-terminal domain (COG1003; EC 1.4.4.2): HD73_RS22555 (WP_000795702.1, 491 aa)
  N(6)-[(R)-lipoyl]-L-lysyl-[glycine-cleavage complex H protein] + glycine + H(+) = N(6)-[(R)-S(8)-aminomethyldihydrolipoyl]-L-lysyl-[glycine-cleavage complex H protein] + CO2
- GcvT, Glycine cleavage system protein T (aminomethyltransferase) (COG0404; EC 2.1.2.10): HD73_RS22565 (WP_000631769.1, 366 aa)
  N(6)-[(R)-S(8)-aminomethyldihydrolipoyl]-L-lysyl-[protein] + (6S)-5,6,7,8-tetrahydrofolate = N(6)-[(R)-dihydrolipoyl]-L-lysyl-[protein] + (6R)-5,10-methylene-5,6,7,8-tetrahydrofolate + NH4(+)
- GcvH, Glycine cleavage system protein H (lipoate-binding) (COG0509): HD73_RS26760 (WP_000026896.1, 127 aa)
- Lpd, Dihydrolipoyl dehydrogenase (COG1249; EC 1.8.1.4): HD73_RS16155 (WP_000041212.1, 459 aa), HD73_RS21160 (WP_000260104.1, 470 aa), HD73_RS22225 (WP_001051289.1, 473 aa)
  N(6)-[(R)-dihydrolipoyl]-L-lysyl-[protein] + NAD(+) = N(6)-[(R)-lipoyl]-L-lysyl-[protein] + NADH + H(+)

Pathway or system: Glycine cleavage.
